Pathway: Protein export - Actimicrobium sp. CCC2.4
KEGG pathway actb03060
Organism: Actimicrobium sp. CCC2.4 (Prokaryotes > Bacteria > Betaproteobacteria > Actimicrobium)
Projected from a reference pathway through KEGG orthologs, so not all of it need apply to this organism.
Class: Genetic Information Processing > Folding, sorting and degradation

Genes
  secY (RHM62_00620): preprotein translocase subunit SecY [K03076]
  secE (RHM62_00785): preprotein translocase subunit SecE [K03073]
  secG (RHM62_08270): preprotein translocase subunit SecG [K03075]
  secD (RHM62_05295): protein translocase subunit SecD [K03072]
  secF (RHM62_05300): protein translocase subunit SecF [K03074]
  yajC (RHM62_05290): preprotein translocase subunit YajC [K03210]
  yidC (RHM62_01765): membrane protein insertase YidC [K03217]
  secA (RHM62_04395): preprotein translocase subunit SecA [K03070; EC 7.4.2.8]
  RHM62_11925: preprotein translocase subunit SecA [K03070; EC 7.4.2.8]
  secB (RHM62_03045): protein-export chaperone SecB [K03071]
  ffh (RHM62_04515): signal recognition particle protein [K03106; EC 3.6.5.4]
  ffs (RHM62_16380): signal recognition particle sRNA small type [K01983]
  ftsY (RHM62_03460): signal recognition particle-docking protein FtsY [K03110]
  tatA (RHM62_00235): Sec-independent protein translocase subunit TatA [K03116]
  tatB (RHM62_00230): Sec-independent protein translocase protein TatB [K03117]
  tatC (RHM62_00225): twin-arginine translocase subunit TatC [K03118]
  lepB (RHM62_08650): signal peptidase I [K03100; EC 3.4.21.89]
  lepB (RHM62_17115): signal peptidase I [K03100; EC 3.4.21.89]
  lspA (RHM62_17185): signal peptidase II [K03101; EC 3.4.23.36]
